One subsystem of EMBL GEMs Photobacterium halotolerans DSM 18316, a genome-scale metabolic model of Photobacterium halotolerans DSM 18316: 22 reactions and 21 genes.
The model file names no subsystems; reactions are grouped by the subsystem or pathway that their identifiers have in BiGG, VMH, KEGG or MetaCyc, so a group may be only a fragment of its pathway.

1. Aspartate carbamoyltransferase, EC 2.1.3.2
   L-Aspartate + Carbamoyl phosphate -> N-Carbamoyl-L-aspartate + H+ + Phosphate  (cytosol)
   Genes: WP_027251907.1 or (WP_027251907.1 and WP_027251908.1)

2. Dihydroorotase, EC 3.5.2.3
   (S)-Dihydroorotate + H2O <-> N-Carbamoyl-L-aspartate + H+  (cytosol)
   Genes: WP_027253325.1

3. CTP synthase (glutamine), EC 6.3.4.2
   ATP + L-Glutamine + H2O + UTP -> ADP + CTP + L-Glutamate + 2 H+ + Phosphate  (cytosol)
   Genes: WP_027253561.1

4. Dihydoorotic acid dehydrogenase (quinone8)
   (S)-Dihydroorotate + Ubiquinone-8 -> Orotate + Ubiquinol-8  (cytosol)
   Genes: WP_027252201.1

5. Orotate phosphoribosyltransferase, EC 2.4.2.10
   Orotidine 5'-phosphate + Diphosphate <-> Orotate + 5-Phospho-alpha-D-ribose 1-diphosphate  (cytosol)
   Genes: WP_027250561.1

6. Glutamine phosphoribosyldiphosphate amidotransferase, EC 2.4.2.14
   L-Glutamine + H2O + 5-Phospho-alpha-D-ribose 1-diphosphate -> L-Glutamate + Diphosphate + 5-Phospho-beta-D-ribosylamine  (cytosol)
   Genes: WP_027252860.1

7. Phosphoribosylglycinamide synthase, EC 6.3.4.13
   ATP + Glycine + 5-Phospho-beta-D-ribosylamine <-> ADP + N1-(5-Phospho-D-ribosyl)glycinamide + H+ + Phosphate  (cytosol)
   Genes: WP_027254115.1

8. Phosphoribosylglycinamide formyltransferase, EC 2.1.2.2
   10-Formyltetrahydrofolate + N1-(5-Phospho-D-ribosyl)glycinamide <-> N2-Formyl-N1-(5-phospho-D-ribosyl)glycinamide + H+ + 5,6,7,8-Tetrahydrofolate  (cytosol)
   Genes: WP_027253781.1

9. Phosphoribosylformylglycinamidine synthase, EC 6.3.5.3
   ATP + N2-Formyl-N1-(5-phospho-D-ribosyl)glycinamide + L-Glutamine + H2O -> ADP + 2-(Formamido)-N1-(5-phospho-D-ribosyl)acetamidine + L-Glutamate + H+ + Phosphate  (cytosol)
   Genes: WP_027252938.1

10. Phosphoribosylaminoimidazole synthase, EC 6.3.3.1
   ATP + 2-(Formamido)-N1-(5-phospho-D-ribosyl)acetamidine -> ADP + 5-amino-1-(5-phospho-D-ribosyl)imidazole + 2 H+ + Phosphate  (cytosol)
   Genes: WP_027253782.1

11. Phosphoribosylaminoimidazolecarboxamide formyltransferase, EC 2.1.2.3
   10-Formyltetrahydrofolate + 5-Amino-1-(5-Phospho-D-ribosyl)imidazole-4-carboxamide <-> 5-Formamido-1-(5-phospho-D-ribosyl)imidazole-4-carboxamide + 5,6,7,8-Tetrahydrofolate  (cytosol)
   Genes: WP_027254114.1

12. IMP cyclohydrolase, EC 3.5.4.10
   H2O + IMP <-> 5-Formamido-1-(5-phospho-D-ribosyl)imidazole-4-carboxamide  (cytosol)
   Genes: WP_027254114.1

13. Dihydroorotic acid (menaquinone-8)
   (S)-Dihydroorotate + Menaquinone 8 -> Menaquinol 8 + Orotate  (cytosol)
   Genes: WP_027252201.1

14. Orotidine-5'-phosphate decarboxylase, EC 4.1.1.23
   H+ + Orotidine 5'-phosphate -> CO2 + UMP  (cytosol)
   Genes: WP_027253363.1

15. Phosphoribosylaminoimidazolesuccinocarboxamide synthase, EC 6.3.2.6
   5-amino-1-(5-phospho-D-ribosyl)imidazole-4-carboxylate + L-Aspartate + ATP -> (S)-2-[5-Amino-1-(5-phospho-D-ribosyl)imidazole-4-carboxamido]succinate + ADP + H+ + Phosphate  (cytosol)
   Genes: WP_027253202.1

16. Adenylosuccinate lyase, EC 4.3.2.2
   (S)-2-[5-Amino-1-(5-phospho-D-ribosyl)imidazole-4-carboxamido]succinate <-> 5-Amino-1-(5-Phospho-D-ribosyl)imidazole-4-carboxamide + Fumarate  (cytosol)
   Genes: WP_027252777.1

17. Adenylsuccinate lyase, EC 4.3.2.2
   N6-(1,2-Dicarboxyethyl)-AMP <-> AMP + Fumarate  (cytosol)
   Genes: WP_027252777.1

18. Adenylosuccinate synthase, EC 6.3.4.4
   L-Aspartate + GTP + IMP -> N6-(1,2-Dicarboxyethyl)-AMP + GDP + 2 H+ + Phosphate  (cytosol)
   Genes: WP_027254052.1

19. GMP reductase, EC 1.7.1.7
   GMP + 2 H+ + NADPH -> IMP + NADP+ + Ammonium  (cytosol)
   Genes: WP_027250927.1

20. IMP dehydrogenase, EC 1.1.1.205
   H2O + IMP + NAD+ -> H+ + NADH + Xanthosine 5'-phosphate  (cytosol)
   Genes: WP_027252623.1 or WP_027252943.1

21. GMP synthase, EC 6.3.5.2
   ATP + Ammonium + Xanthosine 5'-phosphate -> AMP + GMP + 2 H+ + Diphosphate  (cytosol)
   Genes: WP_027251037.1

22. GMP synthase, EC 6.3.5.2
   ATP + L-Glutamine + H2O + Xanthosine 5'-phosphate -> AMP + L-Glutamate + GMP + 2 H+ + Diphosphate  (cytosol)
   Genes: WP_027251037.1 or WP_027252942.1

Genes: WP_027252777.1, WP_027254052.1, WP_027254114.1, WP_027251907.1, WP_027251908.1, WP_027253561.1, WP_027252201.1, WP_027253325.1, WP_027253781.1, WP_027252860.1, WP_027250927.1, WP_027251037.1, WP_027252942.1, WP_027252623.1, WP_027252943.1, WP_027253363.1, WP_027250561.1, WP_027254115.1, WP_027253782.1, WP_027253202.1, WP_027252938.1

Subsystem: Purine and Pyrimidine Biosynthesis